4-amino-4-deoxy-alpha-L-arabinose undecaprenyl phosphate biosynthesis in Intestinirhabdus alba

Class: Glycolipid biosynthesis. Proteins placed by automatic annotation (unreviewed entries).

Sub-pathway: 4-amino-4-deoxy-alpha-L-arabinose undecaprenyl phosphate from UDP-4-deoxy-4-formamido-beta-L-arabinose and undecaprenyl phosphate
Step 1 of 2: undecaprenyl-phosphate 4-deoxy-4-formamido-L-arabinose transferase (EC 2.4.2.53). Genes: arnC (GJV78_13230, A0A6L6IK26)
  UDP-4-deoxy-4-formamido-beta-L-arabinose + di-trans,octa-cis-undecaprenyl phosphate = 4-deoxy-4-formamido-alpha-L-arabinopyranosyl di-trans,octa-cis-undecaprenyl phosphate + UDP [RHEA:27722]
Step 2 of 2: 4-deoxy-4-formamido-L-arabinose-phosphoundecaprenol deformylase (EC 3.5.1.n3). Genes: arnD (GJV78_13220, A0A6L6IQC3)
  4-deoxy-4-formamido-alpha-L-arabinopyranosyl di-trans,octa-cis-undecaprenyl phosphate + H2O = 4-amino-4-deoxy-alpha-L-arabinopyranosyl di-trans,octa-cis-undecaprenyl phosphate + formate [RHEA:27734]
